# Protein biosynthesis > aminoacyl-tRNA synthetase activities > threonine-tRNA ligase

Organism: Trifolium pratense
Source: MapMan bin assignment (PLAZA 5.0)

Genes assigned to this bin (4):
TPR.G12365, TPR.G19324, TPR.G4374, TPR.G32383

Identifier: 17.2.19
Parent bin: Protein biosynthesis > aminoacyl-tRNA synthetase activities
